Path2Models BMID000000140944: Fatty acid degradation
Organism: Giardia intestinalis (strain ATCC 50803 / WB clone C6)
3 reactions and 3 genes.
The model assigns no subsystems; reactions are grouped by the KEGG pathway of their KEGG reaction, so a group may be only a fragment of its pathway. Arrows are two-way because the pipeline did not curate directions.

reaction | equation | compartment | EC | gene rule | PMID
butanoyl-CoA:acetyl-CoA C-butanoyltransferase | CoA + 3-oxohexanoyl-CoA ⇌ acetyl-CoA(4-) + butanoyl-CoA | intracellular | 2.3.1.155, 2.3.1.16, 2.3.1.9 | GL50803_3287 | -
Acetyl-CoA:acetyl-CoA C-acetyltransferase | CoA + acetoacetyl-CoA(4-) ⇌ 2 acetyl-CoA(4-) | intracellular | 2.3.1.16, 2.3.1.9 | GL50803_3287 | -
Palmitate:CoA ligase (AMP-forming) | diphosphate(3-) + AMP + palmitoyl-CoA ⇌ palmitate + CoA + ATP | intracellular | 6.2.1.12, 6.2.1.3 | GL50803_30476 or GL50803_9062 | -